Igfbpl1
Organism: Mus musculus (translated from human by orthology)
Identifier: Q80W15
Protein name: Insulin-like growth factor-binding protein-like 1

Regulation collected from pathway and interaction resources:
1. Ar (Androgen receptor) regulates transcription of Igfbpl1 [HTRIdb; PMID 20610535]